MapMan bin: Solute transport > carrier-mediated transport > OPT family > oligopeptide transporter (OPT)
Species: Oryza sativa ssp. japonica
Database: MapMan bin assignment (PLAZA 5.0)
Identifier: 24.2.10.2
Parent bin: Solute transport > carrier-mediated transport > OPT family

Genes assigned to this bin (10):
- B1053A04.20-2
- LOC107275370 (oligopeptide transporter 4)
- LOC4334129 (oligopeptide transporter 3)
- LOC4336844 (oligopeptide transporter 4)
- LOC4339962 (oligopeptide transporter 7)
- LOC4339963 (oligopeptide transporter 7)
- LOC4339979 (oligopeptide transporter 7)
- LOC4345909 (oligopeptide transporter 5)
- LOC9268661 (oligopeptide transporter 4)
- LOC9269293 (oligopeptide transporter 1)
